Organism: Methyloceanibacter superfactus. Proteins placed by automatic annotation (unreviewed entries).

Sub-pathway: 2-hydroxy-3-oxobutyl phosphate from D-ribulose 5-phosphate
Step 1 of 1: 3,4-dihydroxy-2-butanone-4-phosphate synthase (EC 4.1.99.12). Genes: ribB (AUC69_03705, A0A1E3VLU7)
  D-ribulose 5-phosphate = (2S)-2-hydroxy-3-oxobutyl phosphate + formate + H(+) [RHEA:18457]

Sub-pathway: 5-amino-6-(D-ribitylamino)uracil from GTP
Step 1 of 4: GTP cyclohydrolase II (EC 3.5.4.25). Genes: AUC69_07125 (A0A1E3W641)
  GTP + 4 H2O = 2,5-diamino-6-hydroxy-4-(5-phosphoribosylamino)-pyrimidine + formate + 2 phosphate + 3 H(+) [RHEA:23704]
Step 2 of 4: diaminohydroxyphosphoribosylaminopyrimidine deaminase (EC 3.5.4.26); 5-amino-6-(5-phosphoribosylamino)uracil reductase (EC 1.1.1.193). Genes: AUC69_03695 (A0A1E3VL47)
  2,5-diamino-6-hydroxy-4-(5-phosphoribosylamino)-pyrimidine + H2O + H(+) = 5-amino-6-(5-phospho-D-ribosylamino)uracil + NH4(+) [RHEA:21868]
  5-amino-6-(5-phospho-D-ribitylamino)uracil + NADP(+) = 5-amino-6-(5-phospho-D-ribosylamino)uracil + NADPH + H(+) [RHEA:17845]

Pathway: riboflavin biosynthesis (cofactor biosynthesis) in Methyloceanibacter superfactus.
